Rhodotorula_diobovata_UCD-FST_08-225_GCA_006352295.1-O--247.306813908528 (zoey-rw/soil_microbe_GEMs): genome-scale metabolic model of Rhodotorula diobovata
File Rhodotorula_diobovata_UCD-FST_08-225_GCA_006352295.1-O--247.306813908528.sbml.sbml in the GitHub repository zoey-rw/soil_microbe_GEMs.
Metabolic model of Rhodotorula_diobovata_UCD-FST_08-225_GCA_006352295.1-O. This model was reconstructed with CarveMe for Fungi.

The model has 1141 reactions, 1037 metabolites and 187 genes. Metabolites by compartment: cytosol 430, mitochondrion 208, extracellular 200, peroxisome 134, endoplasmic reticulum 61, nucleus 4.
The model file names no subsystems; reactions are grouped by the subsystem or pathway that their identifiers have in BiGG, VMH, KEGG or MetaCyc, so a group may be only a fragment of its pathway.

Subsystems (reactions, genes):
- Reactions with no subsystem: 361, 95
- Transport: 304, 1
- Exchange and demand reactions: 202, 0
- Aminoacyl-tRNA biosynthesis: 19, 20
- Pyrimidine metabolism: 18, 7
- Glycolysis / Gluconeogenesis: 14, 9
- Glycerophospholipid metabolism: 12, 7
- Purine metabolism: 12, 6
- Porphyrin and chlorophyll metabolism: 12, 11
- Glycine, serine and threonine metabolism: 9, 4
- Fatty acid elongation: 8, 3
- Citrate cycle (TCA cycle): 8, 5
- Alanine, aspartate and glutamate metabolism: 8, 6
- One carbon pool by folate: 8, 6
- Arginine and proline metabolism: 7, 3
- Fatty Acid Degradation: 6, 4
- Pentose and glucuronate interconversions: 6, 2
- Fructose and mannose metabolism: 6, 4
- Pentose phosphate pathway: 6, 5
- Pyruvate metabolism: 5, 1
- Glyoxylate and dicarboxylate metabolism: 5, 4
- Nitrogen metabolism: 5, 3
- Fatty acid biosynthesis: 5, 1
- Pantothenate and CoA biosynthesis: 5, 4
- Galactose metabolism: 5, 2
- Tyrosine metabolism: 4, 1
- Propanoate metabolism: 4, 0
- Ubiquinone and other terpenoid-quinone biosynthesis: 4, 4
- Terpenoid backbone biosynthesis: 4, 3
- Butanoate metabolism: 3, 1
- Phenylalanine metabolism: 3, 2
- Lysine degradation: 3, 2
- Vitamin B6 metabolism: 3, 2
- Valine, leucine and isoleucine degradation: 3, 3
- Thiamine metabolism: 3, 1
- Furfural degradation: 2, 0
- Phenylpropanoid biosynthesis: 2, 0
- Retinol metabolism: 2, 0
- Cysteine and methionine metabolism: 2, 1
- Carbon fixation in photosynthetic organisms: 2, 2
- Starch and sucrose metabolism: 2, 1
- Nicotinate and nicotinamide metabolism: 2, 2
- Tryptophan metabolism: 2, 1
- Sphingolipid metabolism: 2, 2
- oleate beta-oxidation (isomerase-dependent, yeast): 2, 1
- Carotenoid biosynthesis: 2, 1
- rosmarinic acid biosynthesis I: 1, 0
- ethylene glycol biosynthesis (engineered): 1, 1
- mannitol degradation II: 1, 0
- L-leucine degradation III: 1, 0
- Glutathione metabolism: 1, 1
- Toluene degradation: 1, 0
- guaiacol biosynthesis: 1, 0
- Steroid biosynthesis: 1, 1
- Amino sugar and nucleotide sugar metabolism: 1, 0
- N-Glycan biosynthesis: 1, 1
- ubiquinol-6 bypass biosynthesis (eukaryotic): 1, 0
- ophiobolin F biosynthesis: 1, 0
- beta-Alanine metabolism: 1, 0
- L-lysine degradation VI: 1, 0
- Lysine biosynthesis: 1, 1
- Biotin metabolism: 1, 1
- L-lysine degradation IX: 1, 0
- Riboflavin metabolism: 1, 0
- Inositol phosphate metabolism: 1, 1
- Benzoate degradation: 1, 0
- 2-oxobutanoate degradation II: 1, 0
- Rapoport-Luebering glycolytic shunt: 1, 0
- firefly bioluminescence: 1, 1
- glutamate removal from folates: 1, 0
- Histidine metabolism: 1, 0
- (aminomethyl)phosphonate degradation: 1, 1
- Aminobenzoate degradation: 1, 0
- Methane metabolism: 1, 0
- itaconate biosynthesis II: 1, 0

Biomass reaction BIOMASS - artificial: 0.253 (1->3)-beta-D-glucan 1 g [cytosol] + 0.048 ash 1 g [cytosol] + 60 ATP(4-) [cytosol] + 0.01 chitin 1 g [cytosol] + 0.005 DNA 1 g [cytosol] + 0.1 glycogen 1 g [cytosol] + 60 water [cytosol] + 0.07 mannan 1 g [cytosol] + 0.04 phospholipid 1 g [cytosol] + 0.4 protein [cytosol] + 0.058 RNA 1 g [cytosol] + 0.001 sterol [endoplasmic reticulum] + 0.015 Trehalose 1 g [cytosol] + 0.0001 ferricytochrome c [cytosol] + 0.0001 ferrocytochrome c [cytosol] + 0.0001 retinoate [cytosol] + 0.0001 thiamine(+) triphosphate(4-) [cytosol] + 0.0001 riboflavin(1-) [cytosol] + 0.0001 biotinate [cytosol] + 0.0001 ubiquinone-6 [mitochondrion] + 0.0001 coenzyme A(4-) [cytosol] + 0.0001 (6S)-5,6,7,8-tetrahydrofolate [cytosol] => 60 ADP(3-) [cytosol] + biomass 1 gDCW [cytosol] + 60 H+ [cytosol] + 60 hydrogenphosphate [cytosol]